A KEGG organism pathway
Organism: Arachis duranensis (Eukaryotes > Plants > Eudicots > Pea family)
Genes are placed on KEGG's reference pathway by orthology. The organism may not use every step.
Only part of this genome's gene assignments is listed here.

## Interactions and regulation (reference wiring, genes placed by orthology)
* 107475433 [RAPTOR]/107485189 [RAPTOR] binds 107488658 [MTOR].
* 107488658 [MTOR] binds 107468141 [MLST8].
* The complex of 107475433 [RAPTOR]/107485189 [RAPTOR] + 107488658 [MTOR] + 107468141 [MLST8] inhibits the complex of 107475026 [ULK2] + 107458478 [ATG13] group (107458478 [ATG13], 107474862 [ATG13], 107480280 [ATG13], 107485104 [ATG13]) + 107459457 [ATG11] + 107490973 [ATG101] by phosphorylation.
* The complex of 107475433 [RAPTOR]/107485189 [RAPTOR] + 107488658 [MTOR] + 107468141 [MLST8] activates 107460510 [IGBP1].
* 107460510 [IGBP1] activates 107481269 [PPP2C] group (107481269 [PPP2C], 107482272 [PPP2C], 107489060 [PPP2C], 107492725 [PPP2C]).
* 107481269 [PPP2C] group inhibits the complex of 107475026 [ULK2] + 107458478 [ATG13] group + 107459457 [ATG11] + 107490973 [ATG101] by dephosphorylation.
* 107475026 [ULK2] activates 107458478 [ATG13] group.
* 107458478 [ATG13] group binds 107490973 [ATG101] and 107459457 [ATG11].
* 107459457 [ATG11] binds 107490973 [ATG101].
* 107488788 [PIK3C3] activates 1-Phosphatidyl-D-myo-inositol by phosphorylation.
* 107472709 [ATG10L] activates 107464792 [ATG12].
* 107458011 [ATG5] binds 107464792 [ATG12].
* 107488331 [ATG16L1] binds the complex of 107464792 [ATG12] + 107458011 [ATG5].
* The complex of 107488331 [ATG16L1] + 107464792 [ATG12] + 107458011 [ATG5] indirectly activates 107461952 [GABARAP] group (107461952 [GABARAP], 107464980 [GABARAP], 107466653 [GABARAP], 107470136 [GABARAP], 107482993 [GABARAP], 107485841 [GABARAP], 107488221 [GABARAP]).
* The complex of 107488331 [ATG16L1] + 107464792 [ATG12] + 107458011 [ATG5] activates 107475428 [ATG3]/107495596 [ATG3].
* 107475428 [ATG3]/107495596 [ATG3] activates 107461952 [GABARAP] group.
* 107484754 [ATG4]/107485998 [ATG4] activates 107461952 [GABARAP] group.
* 107484754 [ATG4]/107485998 [ATG4] inhibits the complex of 107461952 [GABARAP] group + Phosphatidylethanolamine.
* 107477463 [ATG7] activates 107464792 [ATG12] and 107461952 [GABARAP] group.

## Genes
* 107488788: phosphatidylinositol 3-kinase, root isoform [K00914; EC 2.7.1.137]
* 107481269: serine/threonine-protein phosphatase PP2A-2 catalytic subunit [K04382; EC 3.1.3.16]
* 107482272: serine/threonine-protein phosphatase PP2A catalytic subunit [K04382; EC 3.1.3.16]
* 107489060: serine/threonine-protein phosphatase PP2A-2 catalytic subunit [K04382; EC 3.1.3.16]
* 107492725: serine/threonine-protein phosphatase PP2A catalytic subunit [K04382; EC 3.1.3.16]
* 107488658: LOW QUALITY PROTEIN: serine/threonine-protein kinase TOR-like [K07203; EC 2.7.11.1]
* 107475433: regulatory-associated protein of TOR 1 isoform X1 [K07204]
* 107485189: regulatory-associated protein of TOR 1 [K07204]
* 107468141: target of rapamycin complex subunit LST8-1 [K08266]
* 107475026: serine/threonine-protein kinase ATG1c isoform X1 [K08269; EC 2.7.11.1]
* 107459457: autophagy-related protein 11 [K08330]
* 107458478: autophagy-related protein 13a [K08331]
* 107474862: autophagy-related protein 13a-like isoform X1 [K08331]
* 107480280: autophagy-related protein 13b [K08331]
* 107485104: autophagy-related protein 13b [K08331]
* 107478570: serine/threonine-protein kinase VPS15-like [K08333; EC 2.7.11.1]
* 107490331: serine/threonine-protein kinase VPS15 [K08333; EC 2.7.11.1]
* 107471947: beclin-1-like protein [K08334]
* 107464792: ubiquitin-like protein ATG12 [K08336]
* 107477463: ubiquitin-like modifier-activating enzyme atg7 [K08337]
* 107458011: autophagy protein 5 [K08339]
* 107461952: autophagy-related protein 8C-like [K08341]
* 107464980: autophagy-related protein 8i [K08341]
* 107466653: autophagy-related protein 8C [K08341]
* 107470136: autophagy-related protein 8i [K08341]
* 107482993: autophagy-related protein 8C-like [K08341]
* 107485841: autophagy-related protein 8f [K08341]
* 107488221: autophagy-related protein 8f [K08341]
* 107484754: cysteine protease ATG4 [K08342; EC 3.4.22.-]
* 107485998: cysteine protease ATG4 [K08342; EC 3.4.22.-]
* 107475428: autophagy-related protein 3 [K08343]
* 107495596: autophagy-related protein 3 [K08343]
* 107460510: PP2A regulatory subunit TAP46 [K17606]
* 107472709: ubiquitin-like-conjugating enzyme ATG10 isoform X1 [K17888]
* 107488331: autophagy-related protein 16 [K17890]
* 107469704: LOW QUALITY PROTEIN: autophagy-related protein 2 [K17906]
* 107473584: autophagy-related protein 9 [K17907]
* 107493126: autophagy-related protein 9 [K17907]
* 107459567: autophagy-related protein 18b isoform X1 [K17908]
* 107490973: autophagy-related protein 101 [K19730]

Name of this pathway: Autophagy - other - Arachis duranensis
KEGG pathway adu04136
Class: Cellular Processes > Transport and catabolism
